Organism: Usitatibacter palustris. Proteins placed by automatic annotation (unreviewed entries).

Sub-pathway: (S)-malate from isocitrate
Step 2 of 2: malate synthase (EC 2.3.3.9). Genes: aceB_1 (DSM104440_00518, A0A6M4H3S1), aceB_2 (DSM104440_03688, A0A6M4HC81)
  glyoxylate + acetyl-CoA + H2O = (S)-malate + CoA + H(+) [RHEA:18181]

Pathway: glyoxylate cycle (carbohydrate metabolism) in Usitatibacter palustris.
